One subsystem of EMBL GEMs Nitrosomonas cryotolerans ATCC 49181, a genome-scale metabolic model of Nitrosomonas cryotolerans ATCC 49181: 10 reactions and 12 genes.
The model file names no subsystems; reactions are grouped by the subsystem or pathway that their identifiers have in BiGG, VMH, KEGG or MetaCyc, so a group may be only a fragment of its pathway.

reaction | equation | compartment | EC | gene rule | PMID
Oxoglutarate dehydrogenase (dihydrolipoamide S-succinyltransferase) | CoA + S Succinyldihydrolipoamide -> Succinyl-CoA + Dihydrolipoamide | cytosol | 2.3.1.61 | WP_028460738.1 | -
Succinyl-CoA synthetase (ADP-forming) | ATP + CoA + Succinate <-> ADP + Phosphate + Succinyl-CoA | cytosol | 6.2.1.5 | WP_028461476.1 and WP_028461477.1 | -
Fumarase | Fumarate + H2O <-> L-Malate | cytosol | 4.2.1.2 | WP_028460451.1 | -
Malate dehydrogenase | L-Malate + NAD+ <-> H+ + NADH + Oxaloacetate | cytosol | 1.1.1.37 | WP_028461164.1 | -
Citrate synthase | Acetyl-CoA + H2O + Oxaloacetate -> Citrate + CoA + H+ | cytosol | 2.3.3.3 | WP_028460740.1 | -
Aconitase | Citrate <-> Isocitrate | cytosol | 4.2.1.3 | WP_028461986.1 or WP_028462326.1 | -
Aconitase (half-reaction B, Isocitrate hydro-lyase) | Cis-Aconitate + H2O <-> Isocitrate | cytosol | 4.2.1.3 | WP_028461986.1 | -
Isocitrate dehydrogenase (NADP) | Isocitrate + NADP+ <-> 2-Oxoglutarate + CO2 + NADPH | cytosol | 1.1.1.42 | WP_028461245.1 | -
2-Oxogluterate dehydrogenase | 2-Oxoglutarate + CoA + NAD+ -> CO2 + NADH + Succinyl-CoA | cytosol | 2.3.1.61 | (WP_028460563.1 and WP_028460738.1 and WP_028460739.1) or (WP_028460738.1 and WP_028460739.1 and WP_028461454.1) | -
Aconitase (half-reaction A, Citrate hydro-lyase) | Citrate <-> Cis-Aconitate + H2O | cytosol | 4.2.1.3 | WP_028461986.1 | -

Genes: WP_028461986.1, WP_028462326.1, WP_028460738.1, WP_028460563.1, WP_028460739.1, WP_028461454.1, WP_028460740.1, WP_028460451.1, WP_028461245.1, WP_028461164.1, WP_028461476.1, WP_028461477.1

Subsystem: Citric Acid Cycle